Organism: Pectobacterium atrosepticum SCRI1043. Proteins placed by automatic annotation (unreviewed entries).

Sub-pathway: 7,8-diaminononanoate from 8-amino-7-oxononanoate (SAM route)
Step 1 of 1: adenosylmethionine--8-amino-7-oxononanoate transaminase (EC 2.6.1.62). Genes: bioA (ECA2826, Q6D3B8)
  (8S)-8-amino-7-oxononanoate + S-adenosyl-L-methionine = S-adenosyl-4-methylsulfanyl-2-oxobutanoate + (7R,8S)-7,8-diammoniononanoate [RHEA:16861]

Sub-pathway: biotin from 7,8-diaminononanoate
Step 1 of 2: dethiobiotin synthase (EC 6.3.3.3). Genes: bioD (ECA2822, Q6D3C2), bioD (ECA2257, Q6D4Y3)
  (7R,8S)-7,8-diammoniononanoate + CO2 + ATP = (4R,5S)-dethiobiotin + ADP + phosphate + 3 H(+) [RHEA:15805]

Not placed at a step:
Member: enoyl-[acyl-carrier-protein] reductase (NADH) (EC 1.3.1.9). Genes: fabI (ECA1972, Q6D5R8)
  a 2,3-saturated acyl-[ACP] + NAD(+) = a (2E)-enoyl-[ACP] + NADH + H(+) [RHEA:10240]

Pathway: biotin biosynthesis (cofactor biosynthesis) in Pectobacterium atrosepticum SCRI1043.
